Guanine degradation in Cyphellophora europaea CBS 101466

Class: Purine metabolism. Proteins placed by automatic annotation (unreviewed entries).

Sub-pathway: xanthine from guanine
Step 1 of 1: guanine deaminase (EC 3.5.4.3). Genes: HMPREF1541_05993 (W2RTI9), HMPREF1541_09892 (W2S8I0)
  guanine + H2O + H(+) = xanthine + NH4(+) [RHEA:14665]
